MapMan bin: Vesicle trafficking > target membrane tethering > HOPS/CORVET membrane tethering complexes
Species: Chondrus crispus
Database: MapMan bin assignment (Mercator4 X4, Ensembl Plants 39)
Identifier: 22.7.6
Parent bin: Vesicle trafficking > target membrane tethering
Child terms with annotated genes: Vesicle trafficking > target membrane tethering > HOPS/CORVET membrane tethering complexes > VPS11 component (1); Vesicle trafficking > target membrane tethering > HOPS/CORVET membrane tethering complexes > VPS41/VAM2 HOPS-specific component (1)

Vesicle trafficking > target membrane tethering > HOPS/CORVET membrane tethering complexes > VPS11 component (1):
- CHC_T00003129001 (hypothetical protein)

Vesicle trafficking > target membrane tethering > HOPS/CORVET membrane tethering complexes > VPS41/VAM2 HOPS-specific component (1):
- CHC_T00004334001 (hypothetical protein)
